L-isoleucine biosynthesis in Qipengyuania nanhaisediminis

Class: Amino-acid biosynthesis. Proteins placed by automatic annotation (unreviewed entries).

Sub-pathway: L-isoleucine from 2-oxobutanoate
Step 1 of 4: acetolactate synthase (EC 2.2.1.6). Genes: SAMN04488060_1667 (A0A1I5MZB4), SAMN04488060_1669 (A0A1I5N0G7)
  2 pyruvate + H(+) = (2S)-2-acetolactate + CO2 [RHEA:25249]
Step 2 of 4: ketol-acid reductoisomerase (NADP(+)) (EC 1.1.1.86); ketol-acid reductoisomerase [NAD(P)(+)] (EC 1.1.1.383). Genes: ilvC (SAMN04488060_1670, A0A1I5N0I7)
  (2R)-2,3-dihydroxy-3-methylbutanoate + NADP(+) = (2S)-2-acetolactate + NADPH + H(+) [RHEA:22068]
  (2R,3R)-2,3-dihydroxy-3-methylpentanoate + NADP(+) = (S)-2-ethyl-2-hydroxy-3-oxobutanoate + NADPH + H(+) [RHEA:13493]
Step 3 of 4: dihydroxy-acid dehydratase (EC 4.2.1.9). Genes: ilvD (SAMN04488060_1507, A0A1I5MSI0)
  (2R)-2,3-dihydroxy-3-methylbutanoate = 3-methyl-2-oxobutanoate + H2O [RHEA:24809]
  (2R,3R)-2,3-dihydroxy-3-methylpentanoate = (S)-3-methyl-2-oxopentanoate + H2O [RHEA:27694]
Step 4 of 4: branched-chain-amino-acid transaminase (EC 2.6.1.42). Genes: SAMN04488060_1289 (A0A1I5MDX0)
  L-leucine + 2-oxoglutarate = 4-methyl-2-oxopentanoate + L-glutamate [RHEA:18321]
  L-isoleucine + 2-oxoglutarate = (S)-3-methyl-2-oxopentanoate + L-glutamate [RHEA:24801]
  L-valine + 2-oxoglutarate = 3-methyl-2-oxobutanoate + L-glutamate [RHEA:24813]
